Organism: Aureibacillus halotolerans. Proteins placed by automatic annotation (unreviewed entries).

Member: glucosamine-1-phosphate N-acetyltransferase (EC 2.3.1.157); UDP-N-acetylglucosamine diphosphorylase (EC 2.7.7.23). Genes: glmU (EV213_12534, A0A4R6TTX9)
  alpha-D-glucosamine 1-phosphate + acetyl-CoA = N-acetyl-alpha-D-glucosamine 1-phosphate + CoA + H(+) [RHEA:13725]
  N-acetyl-alpha-D-glucosamine 1-phosphate + UTP + H(+) = UDP-N-acetyl-alpha-D-glucosamine + diphosphate [RHEA:13509]

Pathway: LPS lipid A biosynthesis (bacterial outer membrane biogenesis) in Aureibacillus halotolerans.
